Pathway: beta-Lactam resistance - Thalassomonas haliotis
KEGG pathway that01501
Organism: Thalassomonas haliotis (Prokaryotes > Bacteria > other Gammaproteobacteria > Thalassomonas)
The steps and any description are KEGG's general ones. This genome's genes are matched to them by orthology.
Class: Human Diseases > Drug resistance: antimicrobial

Interactions and regulation (reference wiring, genes placed by orthology)
nagZ indirectly inhibits H3N35_02000 [blaI].
H3N35_11435 [ampC] inhibits beta-Lactam antibiotics.
beta-Lactam antibiotics inhibits H3N35_03145 [mrcA], mrdA, H3N35_23980 [ftsI] and the complex of H3N35_01745 [acrB] group (H3N35_01745 [acrB], H3N35_05295 [acrB], H3N35_06475 [acrB], H3N35_08170 [acrB], H3N35_18225 [acrB], H3N35_22260 [acrB], H3N35_24540 [acrB], H3N35_27035 [acrB]) + H3N35_01740 [acrA] group (H3N35_01740 [acrA], H3N35_05300 [acrA], H3N35_06470 [acrA], H3N35_08165 [acrA], H3N35_18220 [acrA], H3N35_22255 [acrA], H3N35_24545 [acrA], H3N35_27040 [acrA]) + tolC/H3N35_06870 [tolC].
beta-Lactam antibiotics indirectly activates H3N35_22185 [ampG].
beta-Lactam antibiotics activates H3N35_01995 [blaR1].
H3N35_01995 [blaR1] inhibits H3N35_02000 [blaI].
H3N35_22185 [ampG] indirectly activates nagZ.
H3N35_11540 [oxa] inhibits beta-Lactam antibiotics.
bla inhibits beta-Lactam antibiotics.

Genes
H3N35_22185: MFS transporter permease [K08218]
nagZ (H3N35_10915): beta-N-acetylhexosaminidase [K01207; EC 3.2.1.52]
H3N35_11435: beta-lactamase family protein [K01467; EC 3.5.2.6]
H3N35_01995: TonB family protein [K02172]
H3N35_02000: BlaI/MecI/CopY family transcriptional regulator [K02171]
H3N35_24165: response regulator transcription factor [K18073]
H3N35_01740: efflux RND transporter periplasmic adaptor subunit [K03585]
H3N35_05300: efflux RND transporter periplasmic adaptor subunit [K03585]
H3N35_06470: efflux RND transporter periplasmic adaptor subunit [K03585]
H3N35_08165: efflux RND transporter periplasmic adaptor subunit [K03585]
H3N35_18220: efflux RND transporter periplasmic adaptor subunit [K03585]
H3N35_22255: efflux RND transporter periplasmic adaptor subunit [K03585]
H3N35_24545: efflux RND transporter periplasmic adaptor subunit [K03585]
H3N35_27040: efflux RND transporter periplasmic adaptor subunit [K03585]
H3N35_01745: efflux RND transporter permease subunit [K18138]
H3N35_05295: efflux RND transporter permease subunit [K18138]
H3N35_06475: efflux RND transporter permease subunit [K18138]
H3N35_08170: efflux RND transporter permease subunit [K18138]
H3N35_18225: efflux RND transporter permease subunit [K18138]
H3N35_22260: efflux RND transporter permease subunit [K18138]
H3N35_24540: efflux RND transporter permease subunit [K18138]
H3N35_27035: efflux RND transporter permease subunit [K18138]
tolC (H3N35_06040): outer membrane channel protein TolC [K12340]
H3N35_06870: TolC family protein [K12340]
H3N35_03145: penicillin-binding protein 1A [K05366; EC 2.4.99.28, 3.4.16.4]
mrdA (H3N35_07855): penicillin-binding protein 2 [K05515; EC 3.4.16.4]
mrdA (H3N35_18455): penicillin-binding protein 2 [K05515; EC 3.4.16.4]
H3N35_23980: peptidoglycan glycosyltransferase FtsI [K03587; EC 3.4.16.4]
bla (H3N35_18005): subclass B1 metallo-beta-lactamase [K17837; EC 3.5.2.6]
H3N35_11540: class D beta-lactamase [K17838; EC 3.5.2.6]
